A KEGG organism pathway
Organism: Candidatus Planktophila limnetica (Prokaryotes > Bacteria > Actinomycetota > Planktophila)
Genes are placed on KEGG's reference pathway by orthology. The organism may not use every step.

## Interactions and regulation (reference wiring, genes placed by orthology)
- PHILAsVB114_05720 [MMAB] activates Cob(II)alamin by binding.

## Genes
- PHILAsVB114_05720: cob(I)alamin adenosyltransferase [K00798; EC 2.5.1.17]
- PHILAsVB114_04885: 5-methyltetrahydrofolate--homocysteine methyltransferase [K00548; EC 2.1.1.13]
- PHILAsVB114_05525: 5-methyltetrahydrofolate--homocysteine methyltransferase [K00548; EC 2.1.1.13]

Name of this pathway: Cobalamin transport and metabolism - Candidatus Planktophila limnetica
KEGG pathway plim04980
Class: Organismal Systems > Digestive system
